Sulfur relay system - Anaerolineaceae bacterium oral taxon 439
KEGG pathway abao04122
Organism: Anaerolineaceae bacterium oral taxon 439 (Prokaryotes > Bacteria > Chloroflexota > unclassified Anaerolineaceae)
The steps and any description are KEGG's general ones. This genome's genes are matched to them by orthology.
Class: Genetic Information Processing > Folding, sorting and degradation

Interactions and regulation (reference wiring, genes placed by orthology)
  Key: -> activation, -| inhibition, => induced expression, =| repressed expression, --- binding, -+- dissociation, ..> indirect effect, -/- lost interaction, ... state change.
  BEQ56_08235 [iscS] -> BEQ56_07155 [tusA]
  BEQ56_08235 [iscS] -> BEQ56_10555 [moeB]

Genes
  BEQ56_08235: hypothetical protein [K04487; EC 2.8.1.7]
  BEQ56_07155: preprotein translocase subunit TatB [K04085; EC 2.8.1.-]
  BEQ56_08230: tRNA 2-thiouridine(34) synthase MnmA [K00566; EC 2.8.1.13]
  BEQ56_10555: hypothetical protein [K21029; EC 2.7.7.80]
  BEQ56_03750: hypothetical protein [K03831; EC 2.7.7.75]
